# Cell cycle organisation > mitosis and meiosis > chromosome segregation > centromere assembly and maintenance > chromosome passenger complex (CPC) > component BORR

Organism: Triticum dicoccoides
Source: MapMan bin assignment (PLAZA 5.0)

Genes assigned to this bin (2):
- TRIDC6AG053940
- TRIDC6BG062810

Identifier: 13.3.2.2.1.3
Parent bin: Cell cycle organisation > mitosis and meiosis > chromosome segregation > centromere assembly and maintenance > chromosome passenger complex (CPC)
